# Carbohydrate metabolism > nucleotide sugar biosynthesis > UDP-D-xylose biosynthesis > UDP-D-glucuronic acid decarboxylase

Organism: Marchantia polymorpha
Source: MapMan bin assignment (PLAZA 5.0)

Genes assigned to this bin (2):
- Mapoly0055s0105
- Mapoly0073s0028

Identifier: 3.13.5.1
Parent bin: Carbohydrate metabolism > nucleotide sugar biosynthesis > UDP-D-xylose biosynthesis
